One subsystem of EMBL GEMs Paracoccus solventivorans DSM 6637, a genome-scale metabolic model of Paracoccus solventivorans DSM 6637: 4 reactions and 6 genes.
The model file names no subsystems; reactions are grouped by the subsystem or pathway that their identifiers have in BiGG, VMH, KEGG or MetaCyc, so a group may be only a fragment of its pathway.

1. Glycolate oxidase, EC 1.1.3.15
   Glycolate + O2 -> Glyoxylate + Hydrogen peroxide  (cytosol)
   Genes: WP_073068379.1 and WP_073068384.1 and WP_084732192.1

2. Glyoxylate oxidase
   Glyoxylate + H2O + NAD+ -> 2 H+ + NADH + Oxalate  (cytosol)
   Genes: WP_073061436.1

3. Serine-glyoxilate aminotransferase, EC 2.6.1.45
   Glyoxylate + L-Serine <-> Glycine + Hydroxypyruvate  (cytosol)
   Genes: WP_073067930.1

4. Glycine oxidase, EC 1.4.3.19, 1.4.3.3
   Glycine + H2O + O2 -> Glyoxylate + Hydrogen peroxide + Ammonium  (cytosol)
   Genes: WP_073067466.1

Subsystem: Glyoxylate and dicarboxylate metabolism